# Galactose metabolism - Astyanax mexicanus (Mexican tetra)
KEGG pathway amex00052
Organism: Astyanax mexicanus (Mexican tetra) (Eukaryotes > Animals > Fishes > Characiformes)
Projected from a reference pathway through KEGG orthologs, so not all of it need apply to this organism.
Class: Metabolism > Carbohydrate metabolism

## Galactose degradation, Leloir pathway, galactose => alpha-D-glucose-1P (module M00632, complete in this genome)
1. D-Galactose <=> alpha-D-Galactose (R10619, EC 5.1.3.3). Catalysed by aldose 1-epimerase: galm (103030950).
2. alpha-D-Galactose => alpha-D-Galactose 1-phosphate. ATP + alpha-D-Galactose <=> ADP + alpha-D-Galactose 1-phosphate (R01092, EC 2.7.1.6). Catalysed by galactokinase: galk1 (103026668).
3. alpha-D-Galactose 1-phosphate + UDP-glucose <=> UDP-alpha-D-galactose + D-Glucose 1-phosphate. UDP-glucose + alpha-D-Galactose 1-phosphate <=> D-Glucose 1-phosphate + UDP-alpha-D-galactose (R00955, EC 2.7.7.12). Catalysed by UDPglucose--hexose-1-phosphate uridylyltransferase: galt (103024194).
4. UDP-alpha-D-galactose <=> UDP-glucose. UDP-glucose <=> UDP-alpha-D-galactose (R00291, EC 5.1.3.2). Catalysed by UDP-glucose 4-epimerase: gale (103047842).

## Further reactions
  D-Galactose <=> Galactitol. D-Galactose + NADH + H+ <=> Galactitol + NAD+ (R01093, EC 1.1.1.21). Catalysed by aldehyde reductase: akr1b1.2 (103035339), 125799086.
  D-Tagatose 6-phosphate <=> D-Tagatose 1,6-bisphosphate. D-Tagatose 6-phosphate + ATP <=> D-Tagatose 1,6-bisphosphate + ADP (R03236, EC 2.7.1.11). Catalysed by 6-phosphofructokinase 1: pfkpb (103025406), pfkpa (103029986), pfkla (103032887), pfklb (103036959), pfkma (103038352), pfkmb (103047611).
  D-Tagatose 6-phosphate <=> D-Tagatose 1,6-bisphosphate. CTP + D-Tagatose 6-phosphate <=> CDP + D-Tagatose 1,6-bisphosphate (R03237, EC 2.7.1.11). Catalysed by 6-phosphofructokinase 1: pfkpb, pfkpa, pfkla, pfklb, pfkma, pfkmb.
  D-Tagatose 6-phosphate <=> D-Tagatose 1,6-bisphosphate. UTP + D-Tagatose 6-phosphate <=> UDP + D-Tagatose 1,6-bisphosphate (R03238, EC 2.7.1.11). Catalysed by 6-phosphofructokinase 1: pfkpb, pfkpa, pfkla, pfklb, pfkma, pfkmb.
  D-Tagatose 6-phosphate <=> D-Tagatose 1,6-bisphosphate. ITP + D-Tagatose 6-phosphate <=> IDP + D-Tagatose 1,6-bisphosphate (R03239, EC 2.7.1.11). Catalysed by 6-phosphofructokinase 1: pfkpb, pfkpa, pfkla, pfklb, pfkma, pfkmb.
  D-Galactose <=> Galactitol. D-Galactose + NADPH + H+ <=> Galactitol + NADP+ (R01095, EC 1.1.1.21). Catalysed by aldehyde reductase: akr1b1.2, 125799086.
  UDP-alpha-D-galactose => Lactose. UDP-alpha-D-galactose + D-Glucose <=> UDP + Lactose (R00503, EC 2.4.1.22). Catalysed by beta-1,4-galactosyltransferase 1: b4galt1 (103028729), b4galt1l (103039461); beta-1,4-galactosyltransferase 2: b4galt2 (103033307).
  Lactose => alpha-D-Glucose + D-Galactose. Lactose + H2O <=> alpha-D-Glucose + D-Galactose (R01678, EC 3.2.1.108, 3.2.1.23). Catalysed by lactase-phlorizin hydrolase: 103029218; beta-galactosidase: glb1 (103023617).
  alpha-D-Glucose <=> alpha-D-Glucose 6-phosphate. ATP + alpha-D-Glucose <=> ADP + alpha-D-Glucose 6-phosphate (R01786, EC 2.7.1.1, 2.7.1.2). Catalysed by hexokinase: hk1 (103028521), hk2 (103036666), hkdc1 (103047009); glucokinase: gck (103039737).
  alpha-D-Glucose 6-phosphate <=> alpha-D-Glucose. alpha-D-Glucose 6-phosphate + H2O <=> alpha-D-Glucose + Orthophosphate (R01788, EC 3.1.3.9). Catalysed by glucose-6-phosphatase: g6pc1a.2 (103022082), g6pc3 (103023782), g6pc1a.1 (103023948), g6pc1b (103033443).
  Sucrose => D-Glucose + D-Fructose. Sucrose + H2O <=> D-Fructose + D-Glucose (R00801, EC 3.2.1.20). Catalysed by maltase-glucoamylase: si (125804532); lysosomal alpha-glucosidase: gaa2 (103033787), gaa (103044115).
  D-Glucose 1-phosphate <=> UDP-glucose. UTP + D-Glucose 1-phosphate <=> Diphosphate + UDP-glucose (R00289, EC 2.7.7.9). Catalysed by UTP--glucose-1-phosphate uridylyltransferase: ugp2b (103033287), ugp2a (103047763).
  D-Glucose 1-phosphate <=> alpha-D-Glucose 6-phosphate (R00959, EC 5.4.2.2). Catalysed by phosphoglucomutase: pgm1 (103038467), 103046368; phosphoglucomutase / phosphopentomutase: pgm2 (103029350).

## Modules complete in this genome
  Galactose degradation, Leloir pathway, galactose => alpha-D-glucose-1P (M00632)
  UDP-Gal biosynthesis, Gal => UDP-Gal (M00554)
